TRNA-queuosine biosynthesis in Rhabdonatronobacter sediminivivens

Class: tRNA modification. Proteins placed by automatic annotation (unreviewed entries).

Member: tRNA-guanosine(34) preQ1 transglycosylase (EC 2.4.2.29). Genes: tgt (HUK65_12100, A0A7Z0I0R0)
  7-aminomethyl-7-carbaguanine + guanosine(34) in tRNA = 7-aminomethyl-7-carbaguanosine(34) in tRNA + guanine [RHEA:24104]
Member: S-adenosylmethionine:tRNA ribosyltransferase-isomerase (EC 2.4.99.17). Genes: queA (HUK65_00515, A0A7Z0HWA3)
  7-aminomethyl-7-carbaguanosine(34) in tRNA + S-adenosyl-L-methionine = epoxyqueuosine(34) in tRNA + adenine + L-methionine + 2 H(+) [RHEA:32155]
Member: epoxyqueuosine reductase (EC 1.17.99.6). Genes: queG (HUK65_07470, A0A7Z0KYT4)
  epoxyqueuosine(34) in tRNA + AH2 = queuosine(34) in tRNA + A + H2O [RHEA:32159]
